# Cell division > cytokinesis > preprophase microtubule organization > TON1-TRM-PP2A (TTP) preprophase band formation complex > PP2A-phosphatase subcomplex > regulatory component TON2/FASS

Organism: Lotus japonicus
Source: MapMan bin assignment (MapMan store resource 543)

Genes assigned to this bin (2):
- lotjagi4g1v0345000
- lotjagi4g1v0424800

Identifier: 13.4.1.2.3.3
Parent bin: Cell division > cytokinesis > preprophase microtubule organization > TON1-TRM-PP2A (TTP) preprophase band formation complex > PP2A-phosphatase subcomplex
